Organism: Leeia aquatica. Proteins placed by automatic annotation (unreviewed entries).

Member: phosphoenolpyruvate carboxykinase (GTP) (EC 4.1.1.32). Genes: pckG (HF682_01415, A0A847S9S1)
  oxaloacetate + GTP = phosphoenolpyruvate + GDP + CO2 [RHEA:10388]
Member: pyruvate, water dikinase (EC 2.7.9.2). Genes: ppsA (HF682_03355, A0A847SA19)
  pyruvate + ATP + H2O = phosphoenolpyruvate + AMP + phosphate + 2 H(+) [RHEA:11364]
Member: glucose-6-phosphate isomerase (EC 5.3.1.9). Genes: pgi (HF682_09470, A0A847S8S9), pgi (HF682_10285, A0A847S9B9)
  alpha-D-glucose 6-phosphate = beta-D-fructose 6-phosphate [RHEA:11816]
Member: triose-phosphate isomerase (EC 5.3.1.1). Genes: tpiA (HF682_02755, A0A847RS78)
  D-glyceraldehyde 3-phosphate = dihydroxyacetone phosphate [RHEA:18585]

Pathway: gluconeogenesis (carbohydrate biosynthesis) in Leeia aquatica.
